A KEGG organism pathway
Organism: Lagenorhynchus albirostris (white-beaked dolphin) (Eukaryotes > Animals > Mammals > Artiodactyla)
Genes are placed on KEGG's reference pathway by orthology. The organism may not use every step.

## Reaction sequence 1
1) Propanoyl-CoA => (S)-Methylmalonyl-CoA. ATP + Propanoyl-CoA + HCO3- <=> ADP + Orthophosphate + (S)-Methylmalonyl-CoA (R01859, EC 6.4.1.3). Catalysed by propionyl-CoA carboxylase alpha subunit: PCCA (132508530); propionyl-CoA carboxylase beta subunit: PCCB (132520920).
2) (S)-Methylmalonyl-CoA <=> (R)-Methylmalonyl-CoA. (R)-Methylmalonyl-CoA <=> (S)-Methylmalonyl-CoA (R02765, EC 5.1.99.1). Catalysed by methylmalonyl-CoA/ethylmalonyl-CoA epimerase: MCEE (132532364).
3) (R)-Methylmalonyl-CoA <=> Succinyl-CoA (R00833, EC 5.4.99.2). Catalysed by methylmalonyl-CoA mutase: MMUT (132527421).

## Reaction sequence 2 (genes listed for only part of it)
1) Propanoyl-CoA <=> Propenoyl-CoA. Electron-transferring flavoprotein + Propanoyl-CoA <=> Reduced electron-transferring flavoprotein + Propenoyl-CoA (R04432, EC 1.3.8.1). Catalysed by butyryl-CoA dehydrogenase: ACADS (132532150). Alternatively: Propanoyl-CoA + Oxygen <=> Propenoyl-CoA + Hydrogen peroxide (R12356, EC 1.3.3.6). Catalysed by acyl-CoA oxidase: ACOX1 (132511098), ACOX3 (132520058).
2) Propenoyl-CoA <=> 3-Hydroxypropionyl-CoA. 3-Hydroxypropionyl-CoA <=> Propenoyl-CoA + H2O (R03045, EC 4.2.1.17). Catalysed by enoyl-CoA hydratase: ECHS1 (132507135); enoyl-CoA hydratase / 3-hydroxyacyl-CoA dehydrogenase / 3,2-trans-enoyl-CoA isomerase: EHHADH (132521055); enoyl-CoA hydratase / long-chain 3-hydroxyacyl-CoA dehydrogenase: HADHA (132531406).
3) 3-Hydroxypropionyl-CoA => 3-Hydroxypropanoate. 3-Hydroxypropanoate + CoA <=> 3-Hydroxypropionyl-CoA + H2O (R03158, EC 3.1.2.4). Catalysed by 3-hydroxyisobutyryl-CoA hydrolase: HIBCH (132522222).
4) 3-Hydroxypropanoate <=> 3-Oxopropanoate. Reaction R01608. No gene is listed for this step.
5) 3-Oxopropanoate => Acetyl-CoA. 3-Oxopropanoate + CoA + NAD+ <=> Acetyl-CoA + CO2 + NADH + H+ (R00705, EC 1.2.1.18, 1.2.1.27). Catalysed by malonate-semialdehyde dehydrogenase (acetylating) / methylmalonate-semialdehyde dehydrogenase: ALDH6A1 (132514430). Alternatively: 3-Oxopropanoate + CoA + NADP+ <=> Acetyl-CoA + CO2 + NADPH + H+ (R00706, EC 1.2.1.18). Catalysed by malonate-semialdehyde dehydrogenase (acetylating) / methylmalonate-semialdehyde dehydrogenase: ALDH6A1.

## Further reactions
- Propanoyl-CoA <=> Propionyladenylate. Propionyladenylate + CoA <=> AMP + Propanoyl-CoA (R00926, EC 6.2.1.1, 6.2.1.17). Catalysed by acetyl-CoA synthetase: ACSS1 (132505166), ACSS2 (132506346); propionyl-CoA synthetase: ACSS3 (132528944).
- Propionyladenylate <=> Propanoate. ATP + Propanoate <=> Diphosphate + Propionyladenylate (R01354, EC 6.2.1.1, 6.2.1.17). Catalysed by acetyl-CoA synthetase: ACSS1, ACSS2; propionyl-CoA synthetase: ACSS3.
- Thiamin diphosphate + 2-Oxobutanoate => 2-(alpha-Hydroxypropyl)thiamine diphosphate. 2-Oxobutanoate + Thiamin diphosphate <=> 2-(alpha-Hydroxypropyl)thiamine diphosphate + CO2 (R10996, EC 1.2.4.4). Catalysed by 2-oxoisovalerate dehydrogenase E1 component subunit alpha: BCKDHA (132510416); 2-oxoisovalerate dehydrogenase E1 component subunit beta: BCKDHB (132530419).
- 2-(alpha-Hydroxypropyl)thiamine diphosphate + Enzyme N6-(lipoyl)lysine <=> Enzyme N6-(S-propyldihydrolipoyl)lysine + Thiamin diphosphate (R10997, EC 1.2.4.4). Catalysed by 2-oxoisovalerate dehydrogenase E1 component subunit alpha: BCKDHA; 2-oxoisovalerate dehydrogenase E1 component subunit beta: BCKDHB.
- Enzyme N6-(S-propyldihydrolipoyl)lysine => Enzyme N6-(dihydrolipoyl)lysine + Propanoyl-CoA. Propanoyl-CoA + Enzyme N6-(dihydrolipoyl)lysine <=> CoA + Enzyme N6-(S-propyldihydrolipoyl)lysine (R10998, EC 2.3.1.168). Catalysed by 2-oxoisovalerate dehydrogenase E2 component (dihydrolipoyl transacylase): DBT (132514586).
- Enzyme N6-(dihydrolipoyl)lysine => Enzyme N6-(lipoyl)lysine. Enzyme N6-(dihydrolipoyl)lysine + NAD+ <=> Enzyme N6-(lipoyl)lysine + NADH + H+ (R07618, EC 1.8.1.4). Catalysed by dihydrolipoyl dehydrogenase: 132514715, DLD (132524830).
- beta-Alanine <=> 3-Oxopropanoate. beta-Alanine + 2-Oxoglutarate <=> 3-Oxopropanoate + L-Glutamate (R00908, EC 2.6.1.19). Catalysed by 4-aminobutyrate aminotransferase / (S)-3-amino-2-methylpropionate transaminase: ABAT (132504755).
- Acetyl-CoA => Malonyl-CoA. ATP + Acetyl-CoA + HCO3- <=> ADP + Orthophosphate + Malonyl-CoA (R00742, EC 6.4.1.2). Catalysed by acetyl-CoA carboxylase / biotin carboxylase 2: ACACB (132532397); acetyl-CoA carboxylase / biotin carboxylase 1: ACACA (132511872).
- Malonyl-CoA => Acetyl-CoA. Malonyl-CoA <=> Acetyl-CoA + CO2 (R00233, EC 4.1.1.9). Catalysed by malonyl-CoA decarboxylase: MLYCD (132510021).
- (S)-Methylmalonyl-CoA => Propanoyl-CoA. (S)-Methylmalonyl-CoA <=> Propanoyl-CoA + CO2 (R00923, EC 4.1.1.-). Catalysed by ethylmalonyl-CoA/methylmalonyl-CoA decarboxylase: ECHDC1 (132530264).
- (S)-Methylmalonate semialdehyde => Propanoyl-CoA. (S)-Methylmalonate semialdehyde + CoA + NAD+ <=> Propanoyl-CoA + CO2 + NADH + H+ (R00935, EC 1.2.1.27). Catalysed by malonate-semialdehyde dehydrogenase (acetylating) / methylmalonate-semialdehyde dehydrogenase: ALDH6A1.
- Succinate <=> Succinyl-CoA. GTP + Succinate + CoA <=> GDP + Orthophosphate + Succinyl-CoA (R00432, EC 6.2.1.4). Catalysed by succinyl-CoA synthetase alpha subunit: SUCLG1 (132531539); succinyl-CoA synthetase beta subunit: SUCLA2 (132508799), 132524411, SUCLG2 (132526858).
- 2-Hydroxybutanoic acid <=> 2-Oxobutanoate. 2-Hydroxybutanoic acid + NAD+ <=> 2-Oxobutanoate + NADH + H+ (R01000, EC 1.1.1.27). Catalysed by L-lactate dehydrogenase: 132525951, 132525952.

This pathway is Propanoate metabolism - Lagenorhynchus albirostris (white-beaked dolphin).
KEGG pathway lalb00640
Class: Metabolism > Carbohydrate metabolism

## Modules complete in this genome
- Propanoyl-CoA metabolism, propanoyl-CoA => succinyl-CoA (M00741)
